GMP biosynthesis in Lactobacillus equicursoris DSM 19284 = JCM 14600 = CIP 110162

Class: Purine metabolism. Proteins placed by automatic annotation (unreviewed entries).

Sub-pathway: GMP from XMP (L-Gln route)
Step 1 of 1: GMP synthase (glutamine-hydrolyzing) (EC 6.3.5.2). Genes: guaA (FC20_GL001856, K0NM17)
  XMP + L-glutamine + ATP + H2O = GMP + L-glutamate + AMP + diphosphate + 2 H(+) [RHEA:11680]
